Organism: Mus musculus (translated from human by orthology)
Evidence: text mining, prediction, high-throughput screens or automatic expansion of pathway diagrams; not curated as such by hand

Text-mined or predicted regulation:
- Akt1 (RAC-alpha serine/threonine-protein kinase) acts on [this gene product] [NetworKIN; PMID 17570479]
- Gsk3b (Glycogen synthase kinase-3 beta) acts on [this gene product] [NetworKIN; PMID 17570479]
- Mapk9 (Mitogen-activated protein kinase 9) acts on [this gene product] [NetworKIN; PMID 17570479]
- Rps6ka3 (Ribosomal protein S6 kinase alpha-3) acts on [this gene product] [NetworKIN; PMID 17570479]
- E2f4 (Transcription factor E2F4) regulates transcription of [this gene product] [HTRIdb, PAZAR, DoRothEA confidence D; PMID 17531812]
- Ewsr1 induces transcription of [this gene product] [ExTRI; PMID 20153576]
- Fli1 (Friend leukemia integration 1 transcription factor) induces transcription of [this gene product] [ExTRI; PMID 20153576]
- Gtf2i (General transcription factor II-I) induces transcription of [this gene product] [ExTRI; PMID 9671454]
- Snai1 (Zinc finger protein SNAI1) induces transcription of [this gene product] [ExTRI; PMID 23054398]
- Tp53 (Cellular tumor antigen p53) induces transcription of [this gene product] [ExTRI; PMID 10233872]
- Transcription factors without a cited paper, each regulates transcription of [this gene product]: Cbx2, Erg, Fosl1, Fosl2, Gabpa, Gata1, Hoxb13, Klf3, Maff, Mafg, Nanog, Nfya, Pbx2, Pdx1, Sox2, Znf143 [ReMap, DoRothEA confidence D]; Cebpa, Mitf [ARACNe-GTEx, PAZAR, DoRothEA confidence D]; Ctcf, E2f1, Egr1, Esr1, Fos, Foxp1, Hnf4a, Prdm14, Spi1, Stat1 [PAZAR, DoRothEA confidence D]; Foxa1 [HOCOMOCO, JASPAR, PAZAR, ReMap, DoRothEA confidence B]; Foxo1, Hif1a, Pgr [HOCOMOCO, ReMap, DoRothEA confidence C]; Gata2 [PAZAR, ReMap, DoRothEA confidence B]; Gata3, Tfap2c [JASPAR, PAZAR, DoRothEA confidence C]; Jun, Meis2, Onecut1, Pou4f2 [JASPAR, ReMap, DoRothEA confidence C]; Nr3c1 [HOCOMOCO, JASPAR, ReMap, DoRothEA confidence C]
- Phosphorylation at Ser315 by Akt1 [KEA; PMID 17570479]; Rps6ka3 [KEA; PMID 17570479]
- Phosphorylation at Ser1130 by Gsk3b [KEA; PMID 17570479]; Mapk9 [KEA; PMID 17570479]

Target: Itsn1
Identifier: Q9Z0R4
Protein name: Intersectin-1